One subsystem of Merdicola_faecigallinarum_corn_gapFilled_adapted (ParkinsonLab/Chicken_microbiome), a genome-scale metabolic model of Candidatus Merdicola faecigallinarum: 5 reactions and 6 genes.

- Pyruvate + CoA => Acetyl-CoA + Formate in the cytosol. Acetyl-CoA:formate C-acetyltransferase (EC 2.3.1.54), encoded by k141_157_1654_3873.
- CoA + NAD + Acetaldehyde <=> H+ + Acetyl-CoA + NADH in the cytosol. acetaldehyde:NAD+ oxidoreductase (CoA-acetylating) (EC 1.2.1.10), encoded by k141_144_1881_4436 or k141_249_8451_5896.
- CoA + NAD + Butanal <=> H+ + NADH + Butyryl-CoA in the cytosol. butanal:NAD+ oxidoreductase (CoA-acylating) (EC 1.2.1.57), encoded by k141_144_1881_4436 or k141_249_8484_5908.
- H+ + NADH + Propanal <=> NAD + Optal in the cytosol. Propane-1,3-diol:NAD+ 1-oxidoreductase (EC 1.1.1.202), encoded by k141_144_1881_4436 or k141_249_8460_5902 or k141_252_50443_49289.
- CoA + 2-Oxobutyrate => Formate + Propionyl-CoA in the cytosol. propanoyl-CoA:formate C-propanoyltransferase (EC 2.3.1.54), encoded by k141_157_1654_3873.

Genes: k141_157_1654_3873, k141_144_1881_4436, k141_249_8451_5896, k141_249_8484_5908, k141_249_8460_5902, k141_252_50443_49289

Subsystem: pyruvate fermentation to ethanol I